Lipid metabolism > lipid trafficking > endoplasmic reticulum-plastid lipid transfer > phospholipid transverse translocation > phospholipid scramblase
Secale cereale, MapMan bin assignment (PLAZA 5.0)

Identifier: 5.8.2.1.2
Parent bin: Lipid metabolism > lipid trafficking > endoplasmic reticulum-plastid lipid transfer > phospholipid transverse translocation

Genes assigned to this bin (5):
GWHGASIY006902, GWHGASIY010698, GWHGASIY010700, GWHGASIY011094, GWHGASIY018379
